One subsystem of Path2Models BMID000000141970, a genome-scale metabolic model of Cryptosporidium hominis TU502: 19 reactions.
The model assigns no subsystems; reactions are grouped by the KEGG pathway of their KEGG reaction, so a group may be only a fragment of its pathway. Arrows are two-way because the pipeline did not curate directions.

- cycloeucalenol <-> obtusifoliol in the intracellular. Cycloeucalenol lyase (cyclopropane-decyclizing) (EC 5.5.1.9), no gene assigned.
- 4 H2O + formate + 3 NADP(+) + 4α-methyl-5α-ergosta-8,14,24(28)-trien-3β-ol <-> 2 H(+) + obtusifoliol + 3 dioxygen + 3 NADPH in the intracellular. sterol,NADPH:oxygen oxidoreductase (14-methyl cleaving) (EC 1.14.13.70), no gene assigned.
- H(+) + squalene + dioxygen + NADPH <-> (S)-2,3-epoxysqualene + H2O + NADP(+) in the intracellular. squalene,NADPH:oxygen oxidoreductase (2,3-epoxidizing) (EC 1.14.13.132, 1.14.99.7), no gene assigned.
- (S)-2,3-epoxysqualene <-> cycloartenol in the intracellular. (S)-2,3-Epoxysqualene mutase (cyclizing, cycloartenol-forming) (EC 5.4.99.8), no gene assigned.
- H(+) + S-adenosyl-L-homocysteine + 24-methylenecycloartanol <-> cycloartenol + S-adenosyl-L-methionine in the intracellular. R07481 (EC 2.1.1.41), no gene assigned.
- H(+) + fecosterol + S-adenosyl-L-homocysteine <-> S-adenosyl-L-methionine + zymosterol in the intracellular. S-Adenosyl-L-methionine:zymosterol C-methyltransferase (EC 2.1.1.41), no gene assigned.
- H(+) + S-adenosyl-L-homocysteine + (Z)-24-ethylidenelophenol <-> S-adenosyl-L-methionine + 24-methylidenelophenol in the intracellular. S-adenosyl-L-methionine:24-methylenelophenol C-methyltransferase (EC 2.1.1.143), no gene assigned.
- 24-methylidenelophenol <-> 4α-methyl-5α-ergosta-8,24-dien-3β-ol in the intracellular. R07484 (EC 5.3.3.5), no gene assigned.
- H(+) + NADPH + 4α-methyl-5α-ergosta-8,14,24(28)-trien-3β-ol <-> NADP(+) + 4α-methyl-5α-ergosta-8,24-dien-3β-ol in the intracellular. R07483 (EC 1.3.1.70), no gene assigned.
- H(+) + presqualene diphosphate + NADPH <-> diphosphate(3-) + squalene + NADP(+) in the intracellular. presqualene-diphosphate diphosphate-lyase (reducing, squalene-forming) (EC 1.3.1.-, 1.3.1.96, 2.5.1.21), no gene assigned.
- H(+) + NADPH + cholesta-5,7-dien-3beta-ol <-> cholesterol + NADP(+) in the intracellular. Cholesterol:NADP+ delta7-oxidoreductase (EC 1.3.1.21), no gene assigned.
- H(+) + NADPH + 5alpha-cholesta-7,24-dien-3beta-ol <-> NADP(+) + 5alpha-cholest-7-en-3beta-ol in the intracellular. lanosterol D24-reductase (EC 1.3.1.72), no gene assigned.
- H(+) + 4,4-dimethyl-5alpha-cholesta-8,14,24-trien-3beta-ol + NADPH <-> NADP(+) + 14-demethyllanosterol in the intracellular. 4,4-dimethyl-5a-cholesta-8,24-dien-3b-ol:NADP+ D14-oxidoreductase (EC 1.3.1.70), no gene assigned.
- H(+) + ergosta-5,7,22,24(28)-tetraen-3beta-ol + NADPH <-> NADP(+) + ergosterol in the intracellular. ergosterol:NADP+ Delta24(24(1))-oxidoreductase (EC 1.3.1.71), no gene assigned.
- H(+) + 3-dehydro-4-methylzymosterol + NADPH <-> 4alpha-methylzymosterol + NADP(+) in the intracellular. 4alpha-methylzymosterol:NADP+ 3-oxidoreductase (EC 1.1.1.270), no gene assigned.
- CO(2) + 3-dehydro-4-methylzymosterol + NADPH <-> 4α-carboxy-4β-methyl-5α-cholesta-8,24-dien-3β-ol + NADP(+) in the intracellular. R07494 (EC 1.1.1.170), no gene assigned.
- 5alpha-cholesta-7,24-dien-3beta-ol <-> zymosterol in the intracellular. delta8,24-Cholestadien-3beta-ol delta7-delta8-isomerase (EC 1.1.1.53, 5.3.3.1, 5.3.3.5), no gene assigned.
- 2 H(+) + 5-dehydroavenasterol <-> avenasterol in the intracellular. R07486 (EC 1.14.21.6, 1.3.3.-), no gene assigned.
- fecosterol <-> episterol in the intracellular. R07497, no gene assigned.

Subsystem: Steroid biosynthesis